Lysine biosynthesis in Halomarina sp. BCD28

Genome GCF_024227715.1 (Euryarchaeota); 9 of 12 orthologous groups present.

- MetL1, Aspartate kinase (COG0527; EC 2.7.2.4): NKG96_RS01535 (WP_254536705.1, 394 aa)
- Asd, Aspartate-semialdehyde dehydrogenase (COG0136; EC 1.2.1.11): NKG96_RS11695 (WP_254535127.1, 345 aa)
- DapA, 4-hydroxy-tetrahydrodipicolinate synthase (COG0329; EC 4.3.3.7): NKG96_RS05120 (WP_254537393.1, 303 aa), NKG96_RS07815 (WP_254537971.1, 303 aa), NKG96_RS16285 (WP_254536226.1, 290 aa)
- DapB, 4-hydroxy-tetrahydrodipicolinate reductase (COG0289; EC 1.17.1.8): NKG96_RS05125 (WP_254537394.1, 249 aa)
- DapD, Tetrahydrodipicolinate N-succinyltransferase (COG2171; EC 2.3.1.117): NKG96_RS05130 (WP_254537395.1, 277 aa)
- AbgB, N-acetyldiaminopimelate deacetylase (COG1473; EC 3.5.1.47): NKG96_RS05490 (WP_254537465.1, 424 aa)
- DapF, Diaminopimelate epimerase (COG0253; EC 5.1.1.7): NKG96_RS05140 (WP_254537397.1, 283 aa)
- LysA, Diaminopimelate decarboxylase (COG0019; EC 4.1.1.20): NKG96_RS05135 (WP_254537396.1, 409 aa)
- LysX, LysW-2-aminoadipate ligase (COG0189; EC 6.3.2.43): NKG96_RS02150 (WP_254536816.1, 286 aa), NKG96_RS04420 (WP_254537263.1, 286 aa), NKG96_RS11360 (WP_254535054.1, 454 aa), NKG96_RS15820 (WP_254536136.1, 287 aa)
Not found in this genome: ARO8 (COG1167), Lys2b (COG3320), Saccharopine reductase (COG1748)
